Calvin-Benson-Bassham cycle in Laminaria digitata
Subsystem of phaeogem Laminaria digitata MALE, a genome-scale metabolic model of Laminaria digitata. It holds 12 reactions and 110 genes.

- β-D-fructofuranose 1,6-bisphosphate ⇌ D-glyceraldehyde 3-phosphate + glycerone phosphate in the cytosol. 1,6-Diphosphofructose aldolase, encoded by (L_digitata_M_contig2220_6_1) or (L_digitata_M_contig20458_1_1) or (L_digitata_M_contig213_4_1) or (L_digitata_M_contig2532_1_1) or (L_digitata_M_contig62117_2_1) or (L_digitata_M_contig2874_1_2) or (L_digitata_M_contig46856_1_1 and L_digitata_M_contig111619_2_1 and L_digitata_M_contig35488_1_1 and L_digitata_M_contig72582_1_1 and L_digitata_M_contig121099_1_1 and L_digitata_M_contig22337_1_1) or (L_digitata_M_contig3137_1_2) or (L_digitata_M_contig2220_3_1) or (L_digitata_M_contig22333_1_1) or (L_digitata_M_contig19946_1_1 and L_digitata_M_contig90347_1_1) or (L_digitata_M_contig32976_1_1) or (L_digitata_M_contig32976_1_1 and L_digitata_M_contig19946_1_1 and L_digitata_M_contig90347_1_1) or (L_digitata_M_contig2220_3_1 and L_digitata_M_contig2220_6_1) or (L_digitata_M_contig93499_1_1) or (L_digitata_M_contig62117_2_1 and L_digitata_M_contig71144_1_1) or (L_digitata_M_contig46856_1_1 and L_digitata_M_contig111619_2_1 and L_digitata_M_contig35488_1_1 and L_digitata_M_contig72582_1_1 and L_digitata_M_contig121099_1_1) or (L_digitata_M_contig90347_1_1) or (L_digitata_M_contig80901_3_1 and L_digitata_M_contig123301_2_1) or (L_digitata_M_contig24243_1_1 and L_digitata_M_contig75933_1_1) or (L_digitata_M_contig22337_1_1) or (L_digitata_M_contig103864_1_1).
- D-sedoheptulose 1,7-bisphosphate ⇌ glycerone phosphate + D-erythrose 4-phosphate in the cytosol. Sedoheptulose 1,7-bisphosphate D-glyceraldehyde-3-phosphate-lyase, encoded by (L_digitata_M_contig2220_3_1) or (L_digitata_M_contig32976_1_1 and L_digitata_M_contig19946_1_1 and L_digitata_M_contig90347_1_1) or (L_digitata_M_contig2532_1_1) or (L_digitata_M_contig213_4_1) or (L_digitata_M_contig20458_1_1) or (L_digitata_M_contig2874_1_2) or (L_digitata_M_contig62117_2_1) or (L_digitata_M_contig46856_1_1 and L_digitata_M_contig111619_2_1 and L_digitata_M_contig35488_1_1 and L_digitata_M_contig72582_1_1 and L_digitata_M_contig121099_1_1 and L_digitata_M_contig22337_1_1) or (L_digitata_M_contig19946_1_1 and L_digitata_M_contig90347_1_1) or (L_digitata_M_contig3137_1_2) or (L_digitata_M_contig2220_3_1 and L_digitata_M_contig2220_6_1) or (L_digitata_M_contig2220_6_1) or (L_digitata_M_contig22333_1_1) or (L_digitata_M_contig46856_1_1 and L_digitata_M_contig111619_2_1 and L_digitata_M_contig35488_1_1 and L_digitata_M_contig72582_1_1 and L_digitata_M_contig121099_1_1) or (L_digitata_M_contig90347_1_1) or (L_digitata_M_contig80901_3_1 and L_digitata_M_contig123301_2_1) or (L_digitata_M_contig32976_1_1) or (L_digitata_M_contig24243_1_1 and L_digitata_M_contig75933_1_1) or (L_digitata_M_contig62117_2_1 and L_digitata_M_contig71144_1_1) or (L_digitata_M_contig22337_1_1) or (L_digitata_M_contig93499_1_1) or (L_digitata_M_contig103864_1_1).
- D-glyceraldehyde 3-phosphate ⇌ glycerone phosphate in the cytosol. D-Glyceraldehyde-3-phosphate ketol-isomerase, encoded by (L_digitata_M_contig12096_1_1) or (L_digitata_M_contig151604_1_1) or (L_digitata_M_contig30380_1_1 and L_digitata_M_contig9947_1_1) or (L_digitata_M_contig3345_1_1) or (L_digitata_M_contig30380_1_1) or (L_digitata_M_contig3345_2_1) or (L_digitata_M_contig12048_1_4) or (L_digitata_M_contig44746_2_1) or (L_digitata_M_contig8458_3_1 and L_digitata_M_contig35269_1_1 and L_digitata_M_contig25964_1_1) or (L_digitata_M_contig9947_1_1) or (L_digitata_M_contig72620_1_1 and L_digitata_M_contig32_6_1 and L_digitata_M_contig12038_1_1) or (L_digitata_M_contig112692_1_1).
- D-erythrose 4-phosphate + D-xylulose 5-phosphate ⇌ β-D-fructofuranose 6-phosphate + D-glyceraldehyde 3-phosphate in the cytosol. D-Fructose 6-phosphate:D-glyceraldehyde-3-phosphate glycolaldehyde transferase, encoded by (L_digitata_M_contig35802_3_1 and L_digitata_M_contig64128_1_1) or (L_digitata_M_contig15234_1_1) or (L_digitata_M_contig10719_1_1 and L_digitata_M_contig71921_1_1 and L_digitata_M_contig63588_2_1 and L_digitata_M_contig63588_1_1 and L_digitata_M_contig40340_1_1) or (L_digitata_M_contig105665_1_1) or (L_digitata_M_contig79035_2_1 and L_digitata_M_contig99766_1_1 and L_digitata_M_contig115465_1_1) or (L_digitata_M_contig85638_1_1) or (L_digitata_M_contig61023_1_1 and L_digitata_M_contig58792_1_1 and L_digitata_M_contig131384_1_1 and L_digitata_M_contig79035_2_1 and L_digitata_M_contig115465_1_1 and L_digitata_M_contig85638_1_1 and L_digitata_M_contig88783_1_1 and L_digitata_M_contig105665_1_1 and L_digitata_M_contig120590_1_1 and L_digitata_M_contig99766_1_1 and L_digitata_M_contig83694_3_1) or (L_digitata_M_contig56801_1_1) or (L_digitata_M_contig72498_2_1) or (L_digitata_M_contig140709_1_1) or (L_digitata_M_contig73823_1_1) or (L_digitata_M_contig59058_2_1) or (L_digitata_M_contig125978_1_1) or (L_digitata_M_contig116376_1_1).
- D-sedoheptulose 7-phosphate + D-glyceraldehyde 3-phosphate ⇌ D-ribose 5-phosphate + D-xylulose 5-phosphate in the cytosol. Sedoheptulose-7-phosphate:D-glyceraldehyde-3-phosphate, encoded by (L_digitata_M_contig35802_3_1 and L_digitata_M_contig64128_1_1) or (L_digitata_M_contig105665_1_1) or (L_digitata_M_contig79035_2_1 and L_digitata_M_contig99766_1_1 and L_digitata_M_contig115465_1_1) or (L_digitata_M_contig61023_1_1 and L_digitata_M_contig58792_1_1 and L_digitata_M_contig131384_1_1 and L_digitata_M_contig79035_2_1 and L_digitata_M_contig115465_1_1 and L_digitata_M_contig85638_1_1 and L_digitata_M_contig88783_1_1 and L_digitata_M_contig105665_1_1 and L_digitata_M_contig120590_1_1 and L_digitata_M_contig99766_1_1 and L_digitata_M_contig83694_3_1) or (L_digitata_M_contig15234_1_1) or (L_digitata_M_contig72498_2_1) or (L_digitata_M_contig56801_1_1) or (L_digitata_M_contig10719_1_1 and L_digitata_M_contig71921_1_1 and L_digitata_M_contig63588_2_1 and L_digitata_M_contig63588_1_1 and L_digitata_M_contig40340_1_1) or (L_digitata_M_contig85638_1_1) or (L_digitata_M_contig140709_1_1) or (L_digitata_M_contig73823_1_1) or (L_digitata_M_contig59058_2_1) or (L_digitata_M_contig125978_1_1) or (L_digitata_M_contig116376_1_1).
- D-ribose 5-phosphate ⇌ D-ribulose 5-phosphate in the cytosol. D-Ribose-5-phosphate ketol-isomerase, encoded by (L_digitata_M_contig58226_1_1 and L_digitata_M_contig2917_2_1) or (L_digitata_M_contig11409_1_1) or (L_digitata_M_contig3017_2_1) or (L_digitata_M_contig48124_2_1).
- D-ribulose 5-phosphate + ATP ⇌ H+ + D-ribulose-1,5-bisphosphate + ADP in the cytosol. ATP:D-ribulose-5-phosphate 1-phosphotransferase, encoded by L_digitata_M_contig36174_1_1.
- D-ribulose-1,5-bisphosphate + CO2 + H2O → 2 3-phospho-D-glycerate + 2 H+ in the cytosol. D-Ribulose 1,5-bisphosphate carboxy-lyase (dimerizing), encoded by L_digitata_M_contig105381_1_1.
- 3-phospho-D-glycerate + ATP ⇌ 3-phospho-D-glyceroyl phosphate + ADP in the cytosol. ATP:3-phospho-D-glycerate 1-phosphotransferase, encoded by (L_digitata_M_contig72620_1_1 and L_digitata_M_contig32_6_1 and L_digitata_M_contig12038_1_1) or (L_digitata_M_contig8458_3_1 and L_digitata_M_contig35269_1_1 and L_digitata_M_contig25964_1_1) or (L_digitata_M_contig8072_3_3) or (L_digitata_M_contig14919_1_1) or (L_digitata_M_contig6720_1_1) or (L_digitata_M_contig32_6_1) or (L_digitata_M_contig8458_3_1 and L_digitata_M_contig35269_1_1) or (L_digitata_M_contig8458_3_1) or (L_digitata_M_contig72620_1_1 and L_digitata_M_contig12038_1_1) or (L_digitata_M_contig1294_1_1) or (L_digitata_M_contig4456_2_1) or (L_digitata_M_contig3718_5_1 and L_digitata_M_contig14919_1_1) or (L_digitata_M_contig6053_1_1 and L_digitata_M_contig110965_1_1) or (L_digitata_M_contig25964_1_1) or (L_digitata_M_contig30380_1_1) or (L_digitata_M_contig1294_1_1 and L_digitata_M_contig4456_2_1) or (L_digitata_M_contig44746_2_1) or (L_digitata_M_contig110965_1_1) or (L_digitata_M_contig93499_2_1) or (L_digitata_M_contig91832_1_1).
- D-ribulose 5-phosphate ⇌ D-xylulose 5-phosphate in the cytosol. D-Ribulose-5-phosphate 3-epimerase, encoded by (L_digitata_M_contig1985_2_1) or (L_digitata_M_contig14116_2_1) or (L_digitata_M_contig139318_1_1 and L_digitata_M_contig140264_1_1 and L_digitata_M_contig1985_2_1) or (L_digitata_M_contig3941_5_1) or (L_digitata_M_contig140264_1_1 and L_digitata_M_contig60826_1_1 and L_digitata_M_contig139318_1_1 and L_digitata_M_contig1985_2_1 and L_digitata_M_contig134225_1_1 and L_digitata_M_contig136891_1_1) or (L_digitata_M_contig28615_1_1 and L_digitata_M_contig3941_5_1 and L_digitata_M_contig32980_4_1 and L_digitata_M_contig83240_1_1 and L_digitata_M_contig95216_1_1) or (L_digitata_M_contig139318_1_1) or (L_digitata_M_contig140264_1_1) or (L_digitata_M_contig28615_1_1 and L_digitata_M_contig83240_1_1 and L_digitata_M_contig32980_4_1) or (L_digitata_M_contig136891_1_1 and L_digitata_M_contig60826_1_1 and L_digitata_M_contig134225_1_1) or (L_digitata_M_contig4999_1_3).
- β-D-fructofuranose 1,6-bisphosphate + H2O → β-D-fructofuranose 6-phosphate + phosphate in the cytosol. D-fructose 1,6-diphosphatase, encoded by (L_digitata_M_contig16540_4_1) or (L_digitata_M_contig8659_3_1 and L_digitata_M_contig16348_1_2) or (L_digitata_M_contig2867_7_1) or (L_digitata_M_contig477_1_2) or (L_digitata_M_contig14957_4_1) or (L_digitata_M_contig49056_1_1) or (L_digitata_M_contig41562_1_1) or (L_digitata_M_contig154981_1_1) or (L_digitata_M_contig23295_1_1 and L_digitata_M_contig49056_1_1) or (L_digitata_M_contig149672_1_1) or (L_digitata_M_contig16348_1_2) or (L_digitata_M_contig52106_2_1) or (L_digitata_M_contig23295_1_1 and L_digitata_M_contig16540_5_1 and L_digitata_M_contig49056_1_1) or (L_digitata_M_contig16540_5_1) or (L_digitata_M_contig154981_1_1 and L_digitata_M_contig477_1_2 and L_digitata_M_contig14957_4_1 and L_digitata_M_contig41562_1_1) or (L_digitata_M_contig148631_1_1).
- H2O + D-sedoheptulose 1,7-bisphosphate → D-sedoheptulose 7-phosphate + phosphate in the cytosol. Sedoheptulose 1,7-bisphosphate 1-phosphohydrolase, encoded by (L_digitata_M_contig2867_7_1) or (L_digitata_M_contig52106_2_1) or (L_digitata_M_contig148631_1_1) or (L_digitata_M_contig149672_1_1).